Minicystis-rosea (paromita98/RECONSTRUCTION-OF-GENOME-SCALE-METABOLIC-MODEL): MQL6-NADH-OXIDO
Organism: Minicystis rosea
10 reactions.

- H+ + NADH + Menaquinone 7 → NAD + mql7 in the cytosol. quinone reductase (EC 1.6.5.2), no gene assigned.
- H+ + NADH + Chinone → NAD + Quinol in the cytosol. NADH:quinone oxidoreductase (EC 1.6.5.2), no gene assigned.
- H+ + NADH + 2-Demethylmenaquinone 8 → NAD + 2-Demethylmenaquinol 8 in the cytosol. quinone reductase (EC 1.6.5.2), no gene assigned.
- H+ + NADPH + Ubiquinone-8 → NADP + Ubiquinol-8 in the cytosol. quinone reductase (EC 1.6.5.2), no gene assigned.
- H+ + NADPH + 2-Demethylmenaquinone 8 → NADP + 2-Demethylmenaquinol 8 in the cytosol. quinone reductase (EC 1.6.5.2), no gene assigned.
- H+ + NADPH + Menaquinone6 → NADP + Menaquinol6 in the cytosol. quinone reductase (EC 1.6.5.2), no gene assigned.
- H+ + NADPH + 2-demethylmenaquinone-6 → NADP + 2-[(2E,6E,10E,14E,18E)-3,7,11,15,19,23-hexamethyltetracosa-2,6,10,14,18,22-hexaen-1-yl]naphthalene-1,4-diol in the cytosol. quinone reductase (EC 1.6.5.2), no gene assigned.
- H+ + NADH + 2-demethylmenaquinone-6 → NAD + 2-[(2E,6E,10E,14E,18E)-3,7,11,15,19,23-hexamethyltetracosa-2,6,10,14,18,22-hexaen-1-yl]naphthalene-1,4-diol in the cytosol. quinone reductase (EC 1.6.5.2), no gene assigned.
- H+ + NADH + Menaquinone6 → NAD + Menaquinol6 in the cytosol. quinone reductase (EC 1.6.5.2), no gene assigned.
- H+ + NADH + Ubiquinone-8 → NAD + Ubiquinol-8 in the cytosol. quinone reductase (EC 1.6.5.2), no gene assigned.